Cell wall biosynthesis in Vibrio parahaemolyticus PCV08 7
Subsystem of AGORA2 Vibrio parahaemolyticus PCV08 7, a genome-scale metabolic model of Vibrio parahaemolyticus PCV08 7, version 2.01. It holds 39 reactions and 32 genes.

reaction | equation | compartment | EC | gene rule | PMID
ADDGAL: dTDP-4-amino-4,6-dideoxy-D-glucose ammonia-lyase(dTDP-3-oxo-4,6-dideoxy-D-glucose-forming) | dTDP-4-amino-4,6-dideoxy-D-galactose ⇌ dTDP-3-oxo-4,6-dideoxy-D-glucose + Ammonium | cytosol | - | VPPCV08_RS0105545 or WP_023584274.1 | -
CDPEAS: R07384 | CMP + 2 H+ + Plasmenylethanolamine ⇌ 1-Alkenyl-2-acylglycerol + CDP-ethanolamine(1-) | cytosol | - | VPPCV08_RS0112000 or WP_017448724.1 or WP_005458164.1 | -
PLASMETHAPH: Plasmenylethanolamine ethanolamine phosphohydrolase | H2O + Plasmenylethanolamine ⇌ 1-Alkenyl-2-acylglycerol + O-phosphonatoethanaminium(1-) | cytosol | - | WP_023585420.1 | -
ETHAAL: Ethanolamine ammonia-lyase | Ethanolamine → Acetaldehyde + Ammonium | cytosol | 4.3.1.7 | VPPCV08_RS0117375 or WP_005460028.1 | -
ETHAP: Ethanolamine phosphorylase | Ethanolamine + phosphate → (2-Aminoethyl)phosphonate + Hydrogen peroxide | cytosol | 4.99.1.- | VPPCV08_RS0122105 | -
G1PACT: glucosamine-1-phosphate N-acetyltransferase | Acetyl-CoA + D-Glucosamine 1-phosphate → N-Acetyl-D-glucosamine 1-phosphate + CoA + H+ | cytosol | 2.3.1.157 | 1276919.3.1945_5_4.peg | -
GLNSP1: glutamine synthetase (uaaAgld) | ATP + Ammonium + Undecaprenyl-diphospho-N-acetylmuramoyl-(N-acetylglucosamine)-L-alanyl-D-glutamyl-L-lysyl-D-alanyl-D-alanine → ADP + H+ + phosphate + Undecaprenyl-diphospho-N-acetylmuramoyl-(N-acetylglucosamine)-L-alanyl-D-glutaminyl-L-lysyl-D-alanyl-D-alanine | cytosol | 6.3.1.2 | VPPCV08_RS0100815 | -
HDG3PACT: Hexadecanoyl(palmitoyl)-glycerol-3-phosphate O-acyltransferase | Glycerol 3-phosphate + fa6coa,Iso-C16:0 CoA Isohexadecanoyl-CoA ⇌ 1-hexadecanoyl-sn-glycerol 3-phosphate + CoA | cytosol | - | VPPCV08_RS0102630 or (VPPCV08_RS0115315 and unknown gene) | -
PGAMT: phosphoglucosamine mutase | D-Glucosamine 1-phosphate ⇌ D-Glucosamine 6-phosphate | cytosol | 5.4.2.10 | 1276919.3.602_3.peg | -
SGAT: Stearoyl-glycerol-3-phosphate O-acyltransferase | Glycerol 3-phosphate + Stearoyl-CoA (n-C18:0CoA) → 1-octadecanoyl-sn-glycerol 3-phosphate + CoA | cytosol | - | VPPCV08_RS0102630 or (VPPCV08_RS0115315 and unknown gene) | -
TDG3PACT: Tetradecanoyl-CoA(myristoyl)-glycerol-3-phosphate O-acyltransferase | Glycerol 3-phosphate + Tetradecanoyl-CoA (n-C14:0CoA) ⇌ 1-tetradecanoyl-sn-glycerol 3-phosphate + CoA | cytosol | - | VPPCV08_RS0102630 or (unknown gene and VPPCV08_RS0115315) | -
TDPDRE: DTDP-4-Dehydrorhamnose 3, 5-Epimerase | dTDP-4-dehydro-6-deoxy-alpha-D-glucose(2-) → dTDP-4-dehydro-6-deoxy-L-mannose(2-) | cytosol | 5.1.3.13 | - | -
TECA5S140: myristoyl-lipoteichoic acid synthesis (n=24), linked, N-acetylglucosamine substituted | Myristoyllipoteichoic acid (n=24), linked, unsubstituted + 24 UDP-N-acetyl-alpha-D-glucosamine(2-) ⇌ 24 H+ + Myristoyllipoteichoic acid (n=24), linked, N-acetyl-D-glucosamine + 24 UDP | cytosol | 2.7.8.- | VPPCV08_RS0100290 | -
TECA5S160: palmitoyl-lipoteichoic acid synthesis (n=24), linked, N-acetylglucosamine substituted | Palmitoyllipoteichoic acid (n=24), linked, unsubstituted + 24 UDP-N-acetyl-alpha-D-glucosamine(2-) ⇌ 24 H+ + Palmitoyllipoteichoic acid (n=24), linked, N-acetyl-D-glucosamine + 24 UDP | cytosol | 2.7.8.- | VPPCV08_RS0100290 | -
TECA5S180: stearoyl-lipoteichoic acid synthesis (n=24), linked, N-acetylglucosamine substituted | Stearoyllipoteichoic acid (n=24), linked, unsubstituted + 24 UDP-N-acetyl-alpha-D-glucosamine(2-) ⇌ 24 H+ + Stearoyllipoteichoic acid (n=24), linked, N-acetyl-D-glucosamine + 24 UDP | cytosol | 2.7.8.- | VPPCV08_RS0100290 | -
TECA5SAI15: anteisopentadecanoyl-lipoteichoic acid synthesis (n=24), linked, N-acetylglucosamine substituted | Anteisopentadecanoyllipoteichoic acid (n=24), linked, unsubstituted + 24 UDP-N-acetyl-alpha-D-glucosamine(2-) ⇌ Anteisopentadecanoyllipoteichoic acid (n=24), linked, N-acetyl-D-glucosamine + 24 H+ + 24 UDP | cytosol | 2.7.8.- | VPPCV08_RS0100290 | -
TECA5SAI17: anteisoheptadecanoyl-lipoteichoic acid synthesis (n=24), linked, N-acetylglucosamine substituted | Anteisoheptadecanoyllipoteichoic acid (n=24), linked, unsubstituted + 24 UDP-N-acetyl-alpha-D-glucosamine(2-) ⇌ Anteisoheptadecanoyllipoteichoic acid (n=24), linked, N-acetyl-D-glucosamine + 24 H+ + 24 UDP | cytosol | 2.7.8.- | VPPCV08_RS0100290 | -
TECA5SI14: isotetradecanoyl-lipoteichoic acid synthesis (n=24), linked, N-acetylglucosamine substituted | Isotetradecanoyllipoteichoic acid (n=24), linked, unsubstituted + 24 UDP-N-acetyl-alpha-D-glucosamine(2-) ⇌ 24 H+ + Isotetradecanoyllipoteichoic acid (n=24), linked, N-acetyl-D-glucosamine + 24 UDP | cytosol | 2.7.8.- | VPPCV08_RS0100290 | -
TECA5SI15: isopentadecanoyl-lipoteichoic acid synthesis (n=24), linked, N-acetylglucosamine substituted | Isopentadecanoyllipoteichoic acid (n=24), linked, unsubstituted + 24 UDP-N-acetyl-alpha-D-glucosamine(2-) ⇌ 24 H+ + Isopentadecanoyllipoteichoic acid (n=24), linked, N-acetyl-D-glucosamine + 24 UDP | cytosol | 2.7.8.- | VPPCV08_RS0100290 | -
TECA5SI16: isohexadecanoyl-lipoteichoic acid synthesis (n=24), linked, N-acetylglucosamine substituted | Isohexadecanoyllipoteichoic acid (n=24), linked, unsubstituted + 24 UDP-N-acetyl-alpha-D-glucosamine(2-) ⇌ 24 H+ + Isohexadecanoyllipoteichoic acid (n=24), linked, N-acetyl-D-glucosamine + 24 UDP | cytosol | 2.7.8.- | VPPCV08_RS0100290 | -
TECA5SI17: isoheptadecanoyl-lipoteichoic acid synthesis (n=24), linked, N-acetylglucosamine substituted | Isoheptadecanoyllipoteichoic acid (n=24), linked, unsubstituted + 24 UDP-N-acetyl-alpha-D-glucosamine(2-) ⇌ 24 H+ + Isoheptadecanoyllipoteichoic acid (n=24), linked, N-acetyl-D-glucosamine + 24 UDP | cytosol | 2.7.8.- | VPPCV08_RS0100290 | -
TEICH45: teichuronic acid n=45 unlinked GalNAc-GlcA repeated | 45 UDP-N-acetyl-D-galactosamine(2-) + 45 UDP-D-glucuronate ⇌ 45 H+ + teichuronic acid (GlcA + GalNac, 45 repeating unit) + 45 UDP + 45 UMP | cytosol | - | VPPCV08_RS0100305 and unknown genes | -
UAPGR: UDP-N-acetylenolpyruvoylglucosamine reductase | H+ + NADPH + UDP-N-acetyl-3-O-(1-carboxyvinyl)-D-glucosamine → NADP+ + UDP-N-acetylmuramate | cytosol | 1.1.1.158 | WP_020839817.1 or VPPCV08_RS0121360 | -
UAMAS: UDP-N-acetylmuramoyl-L-alanine synthetase | L-alanine + ATP + UDP-N-acetylmuramate → ADP + H+ + phosphate + UDP-N-acetylmuramoyl-L-alanine | cytosol | 6.3.2.8 | VPPCV08_RS0111980 | -
UAMAGS: UDP-N-acetylmuramoyl-L-alanyl-D-glutamate synthetase | ATP + D-Glutamate + UDP-N-acetylmuramoyl-L-alanine → ADP + H+ + phosphate + UDP-N-acetylmuramoyl-L-alanyl-D-glutamate | cytosol | 6.3.2.9 | WP_023584960.1 or VPPCV08_RS0111995 | -
AMAGLL: UDP-N-acetylmuramoyl-L-alanyl-D-glutamate:L-lysine ligase | ATP + L-lysine + UDP-N-acetylmuramoyl-L-alanyl-D-glutamate ⇌ ADP + H+ + phosphate + UDP-N-acetylmuramoyl-L-alanyl-alpha-D-glutamyl-L-lysine | cytosol | - | WP_023585650.1 or VPPCV08_RS0119730 | -
UAAGDS: UDP-N-acetylmuramoyl-L-alanyl-D-glutamyl-meso-2,6-diaminopimelate synthetase | meso-2,6-Diaminoheptanedioate + ATP + UDP-N-acetylmuramoyl-L-alanyl-D-glutamate → ADP + H+ + phosphate + UDP-N-acetylmuramoyl-L-alanyl-D-gamma-glutamyl-meso-2,6-diaminopimelate | cytosol | 6.3.2.13 | VPPCV08_RS0112010 | -
UGMDDS: UDP-N-acetylmuramoyl-L-alanyl-D-glutamyl-meso-2,6-diaminopimeloyl-D-alanyl-D-alanine synthetase | D-Alanyl-D-alanine + ATP + UDP-N-acetylmuramoyl-L-alanyl-D-gamma-glutamyl-meso-2,6-diaminopimelate → ADP + H+ + phosphate + UDP-N-acetylmuramoyl-L-alanyl-D-glutamyl-meso-2,6-diaminopimeloyl-D-alanyl-D-alanine | cytosol | 6.3.2.15 | - | -
PAPPT3: phospho-N-acetylmuramoyl-pentapeptide-transferase (meso-2,6-diaminopimelate) | Undecaprenyl phosphate + UDP-N-acetylmuramoyl-L-alanyl-D-glutamyl-meso-2,6-diaminopimeloyl-D-alanyl-D-alanine → Undecaprenyl-diphospho-N-acetylmuramoyl-L-alanyl-D-glutamyl-meso-2,6-diaminopimeloyl-D-alanyl-D-alanine + UMP | cytosol | 2.7.8.13 | WP_005458164.1 or WP_017448724.1 or VPPCV08_RS0112000 | -
UAGPT3: UDP-N-acetylglucosamine-N-acetylmuramyl-(pentapeptide)pyrophosphoryl-undecaprenol N-acetylglucosamine transferase | UDP-N-acetyl-alpha-D-glucosamine(2-) + Undecaprenyl-diphospho-N-acetylmuramoyl-L-alanyl-D-glutamyl-meso-2,6-diaminopimeloyl-D-alanyl-D-alanine → H+ + Undecaprenyl-diphospho-N-acetylmuramoyl-(N-acetylglucosamine)-L-ala-D-glu-meso-2,6-diaminopimeloyl-D-ala-D-ala + UDP | cytosol | 2.4.1.227 | VPPCV08_RS0111985 or WP_021453148.1 | -
GLNSP3: glutamine synthetase (uaagmda) | ATP + Ammonium + Undecaprenyl-diphospho-N-acetylmuramoyl-(N-acetylglucosamine)-L-ala-D-glu-meso-2,6-diaminopimeloyl-D-ala-D-ala → ADP + H+ + phosphate + Undecaprenyl-diphospho-N-acetylmuramoyl-(N-acetylglucosamine)-L-alanyl-D-glutaminyl-meso-2,6-diaminopimeloyl-D-alanyl-D-alanine | cytosol | 6.3.1.2 | VPPCV08_RS0100815 | -
PEPGLY: Peptidoglycan subunit synthesis | Peptidoglycan polymer (n-1 subunits) + H+ + Undecaprenyl-diphospho-N-acetylmuramoyl-(N-acetylglucosamine)-L-ala-D-glu-meso-2,6-diaminopimeloyl-D-ala-D-ala → Peptidoglycan polymer (n subunits) + CO2 + Undecaprenyl diphosphate | cytosol | - | VPPCV08_RS0102785 or VPPCV08_RS0118900 | -
UDCPDP: undecaprenyl-diphosphatase | H2O + Undecaprenyl diphosphate → H+ + phosphate + Undecaprenyl phosphate | cytosol | 3.6.1.27 | WP_023584969.1 or VPPCV08_RS0112200 | -
ACGAMT: UDP-N-acetylglucosamine:undecaprenylphosphate N-acetylglucosamine -1-phosphate transferase | UDP-N-acetyl-alpha-D-glucosamine(2-) + Undecaprenyl phosphate → UMP + Undecaprenyl diphospho N-acetyl-glucosamine | cytosol | 2.7.8.33 | VPPCV08_RS0100290 | -
PAPPT2: phospho-N-acetylmuramoyl-pentapeptide-transferase (gamma-glutamate) | UDP-N-acetylmuramoyl-L-alanyl-gamma-D-glutamyl-L-lysyl-D-alanyl-D-alanine + Undecaprenyl phosphate → Undecaprenyl-diphospho-N-acetylmuramoyl-L-alanyl-gamma-D-glutamyl-L-lysyl-D-alanyl-D-alanine + UMP | cytosol | 2.7.8.13 | VPPCV08_RS0112000 or WP_017448724.1 or WP_005458164.1 | -
UAGPT2: UDP-N-acetylglucosamine-N-acetylmuramyl-(pentapeptide)pyrophosphoryl-undecaprenol N-acetylglucosamine transferase | Undecaprenyl-diphospho-N-acetylmuramoyl-L-alanyl-gamma-D-glutamyl-L-lysyl-D-alanyl-D-alanine + UDP-N-acetyl-alpha-D-glucosamine(2-) → H+ + Undecaprenyl-diphospho-N-acetylmuramoyl-(N-acetylglucosamine)-L-alanyl-gamma-D-glutamyl-L-lysyl-D-alanyl-D-alanine + UDP | cytosol | 2.4.1.227 | WP_021453148.1 or VPPCV08_RS0111985 | -
GLNSP2: glutamine synthetase (uaaGgla) | ATP + Ammonium + Undecaprenyl-diphospho-N-acetylmuramoyl-(N-acetylglucosamine)-L-alanyl-gamma-D-glutamyl-L-lysyl-D-alanyl-D-alanine → ADP + H+ + phosphate + Undecaprenyl-diphospho-N-acetylmuramoyl-(N-acetylglucosamine)-L-alanyl-D-isoglutaminyl-L-lysyl-D-alanyl-D-alanine | cytosol | 6.3.1.2 | VPPCV08_RS0100815 | -
UDCPDPS: Undecaprenyl diphosphate synthase | Farnesyl diphosphate + 8 Isopentenyl diphosphate → 8 Diphosphate + Undecaprenyl diphosphate | cytosol | 2.5.1.31 | VPPCV08_RS0104060 | -
URFGTT | 2-Octaprenyl-6-methoxy-1,4-benzoquinone + S-Adenosyl-L-methionine → 2-Octaprenyl-3-methyl-6-methoxy-1,4-benzoquinone + S-Adenosyl-L-homocysteine + H+ | cytosol | 2.1.1.- | 1276919.3.189_13.peg | -